L-homocysteine biosynthesis in Christiangramia aestuarii

Class: Amino-acid biosynthesis. Proteins placed by automatic annotation (unreviewed entries).

Sub-pathway: L-homocysteine from S-adenosyl-L-homocysteine
Step 1 of 1: adenosylhomocysteinase (EC 3.13.2.1). Genes: ahcY (FLP08_11280, A0A7K1LQW3)
  S-adenosyl-L-homocysteine + H2O = L-homocysteine + adenosine [RHEA:21708]
